Organism: Amphiprion percula. Proteins placed by automatic annotation (unreviewed entries).

Other members. Genes: ENSAPEG00000017053.1 (A0A3P8TH00)

Pathway: tetrahydrobiopterin biosynthesis (cofactor biosynthesis) in Amphiprion percula.
